Monobactam biosynthesis - Agromyces endophyticus
KEGG pathway aeg00261
Organism: Agromyces endophyticus (Prokaryotes > Bacteria > Actinomycetota > Agromyces)
Genes are placed on KEGG's reference pathway by orthology. The organism may not use every step.
Only part of this genome's gene assignments is listed here.
Class: Metabolism > Biosynthesis of other secondary metabolites

Monobactams are beta-lactam antibiotics containing a monocyclic beta-lactam nucleus, which is structurally different from penicillin and cephalosporin core structures with another fused ring. This diagram shows biosynthesis of nocardicin A, a naturally occurring monobactam, via the pentapeptide formed by condensation of L-4-hydroxyphenylglycine (L-pHPG), L-arginine and L-serine. Other naturally occurring monobactams are also shown but the biosynthetic pathway is not yet fully characterized. Sulfazecin and other 3-aminomonobactamic acid derivatives are derived from serine or threonine, and tabtoxinine-beta-lactam is a phytotoxin. Aztreonam, a synthetic monobactam originally isolated as SQ 26,180 from Chromobacterium violaceum, is the first clinically used monobactam.

Reactions:
  Sulfate => Adenylyl sulfate. ATP + Sulfate <=> Diphosphate + Adenylyl sulfate (R00529, EC 2.7.7.4). Catalysed by sulfate adenylyltransferase subunit 2: cysD (MUN74_09575).
  (2S,4S)-4-Hydroxy-2,3,4,5-tetrahydrodipicolinate => 2,3,4,5-Tetrahydrodipicolinate. 2,3,4,5-Tetrahydrodipicolinate + NAD+ + H2O <=> (2S,4S)-4-Hydroxy-2,3,4,5-tetrahydrodipicolinate + NADH + H+ (R04198, EC 1.17.1.8). Catalysed by 4-hydroxy-tetrahydrodipicolinate reductase: dapB (MUN74_01180).
  (2S,4S)-4-Hydroxy-2,3,4,5-tetrahydrodipicolinate => 2,3,4,5-Tetrahydrodipicolinate. 2,3,4,5-Tetrahydrodipicolinate + NADP+ + H2O <=> (2S,4S)-4-Hydroxy-2,3,4,5-tetrahydrodipicolinate + NADPH + H+ (R04199, EC 1.17.1.8). Catalysed by 4-hydroxy-tetrahydrodipicolinate reductase: dapB.
